Aminobenzoate degradation - Shewanella acanthi
KEGG pathway sach00627
Organism: Shewanella acanthi (Prokaryotes > Bacteria > other Gammaproteobacteria > Shewanella)
The steps and any description are KEGG's general ones. This genome's genes are matched to them by orthology.
Only part of this genome's gene assignments is listed here.
Class: Metabolism > Xenobiotics biodegradation and metabolism

Reactions:
* Benzoyl phosphate => Benzoate. Benzoyl phosphate + H2O <=> Benzoate + Orthophosphate (R01421, EC 3.6.1.7). Catalysed by acylphosphatase: K0H61_08060.
* 4-Nitrophenol => p-Benzoquinone. p-Benzoquinone + Nitrite + NADP+ + H2O <=> 4-Nitrophenol + Oxygen + NADPH + H+ (R05258, EC 1.14.13.167). Catalysed by 4-nitrocatechol/4-nitrophenol 4-monooxygenase: K0H61_17530.
* Benzamide => Benzoate. Benzamide + H2O <=> Benzoate + Ammonia (R05590, EC 3.5.1.4). Catalysed by amidase: K0H61_06535.
